Nucleotide Metabolism in Clostridium taeniosporum 1 k
Subsystem of EMBL GEMs Clostridium taeniosporum 1 k, a genome-scale metabolic model of Clostridium taeniosporum 1 k. It holds 3 reactions and 3 genes.
The model file names no subsystems; reactions are grouped by the subsystem or pathway that their identifiers have in BiGG, VMH, KEGG or MetaCyc, so a group may be only a fragment of its pathway.

reaction | equation | compartment | EC | gene rule | PMID
ADK2: Adenylate kinase (Inorganic triphosphate) | AMP + Inorganic triphosphate <-> ADP + Diphosphate | cytosol | 2.7.4.3 | WP_069678586.1 | -
CMPDAi: CMP deaminase | CMP + H+ + H2O -> Ammonium + UMP | cytosol | 3.5.4.12 | WP_069678758.1 | -
CTPS1: CTP synthase  NH3 | ATP + Ammonium + UTP -> ADP + CTP + 2 H+ + Phosphate | cytosol | 6.3.4.2 | WP_069678746.1 | -

Genes: WP_069678586.1, WP_069678758.1, WP_069678746.1